A KEGG organism pathway
Organism: Lysobacter sp. TY2-98 (Prokaryotes > Bacteria > other Gammaproteobacteria > Lysobacter)
Genes are placed on KEGG's reference pathway by orthology. The organism may not use every step.

Reaction sequence 1
1) Phosphatidate => CDP-diacylglycerol. CTP + Phosphatidate <=> Diphosphate + CDP-diacylglycerol (R01799, EC 2.7.7.41). Catalysed by phosphatidate cytidylyltransferase: DWG18_04260.
2) CDP-diacylglycerol => Phosphatidylserine. CDP-diacylglycerol + L-Serine <=> CMP + Phosphatidylserine (R01800, EC 2.7.8.8). Catalysed by CDP-diacylglycerol---serine O-phosphatidyltransferase: pssA (DWG18_06080), pssA (DWG18_00495).
3) Phosphatidylserine => Phosphatidylethanolamine. Phosphatidylserine <=> Phosphatidylethanolamine + CO2 (R02055, EC 4.1.1.65). Catalysed by phosphatidylserine decarboxylase: psd (DWG18_06290).

Further reactions
1,2-Diacyl-sn-glycerol => Phosphatidate. ATP + 1,2-Diacyl-sn-glycerol <=> ADP + Phosphatidate (R02240, EC 2.7.1.107). Catalysed by diacylglycerol kinase (ATP): DWG18_01570.
sn-Glycerol 3-phosphate <=> Glycerone phosphate. sn-Glycerol 3-phosphate + NAD+ <=> Glycerone phosphate + NADH + H+ (R00842, EC 1.1.1.94). Catalysed by glycerol-3-phosphate dehydrogenase (NAD(P)+): DWG18_14310.
1-Acyl-sn-glycerol 3-phosphate => Phosphatidate. Phosphatidate + CoA <=> 1-Acyl-sn-glycerol 3-phosphate + Acyl-CoA (R02241, EC 2.3.1.51). Catalysed by 1-acyl-sn-glycerol-3-phosphate acyltransferase: DWG18_12755.
2,3-Bis-(O-geranylgeranyl)-sn-glycerol 1-phosphate => 2,3-Bis-(O-phytanyl)-sn-glycerol 1-phosphate. 2,3-Bis-(O-phytanyl)-sn-glycerol 1-phosphate + 8 NAD+ <=> 2,3-Bis-(O-geranylgeranyl)-sn-glycerol 1-phosphate + 8 NADH + 8 H+ (R10325, EC 1.3.1.101). Catalysed by digeranylgeranylglycerophospholipid reductase: DWG18_07380.
2,3-Bis-(O-geranylgeranyl)-sn-glycerol 1-phosphate => 2,3-Bis-(O-phytanyl)-sn-glycerol 1-phosphate. 2,3-Bis-(O-phytanyl)-sn-glycerol 1-phosphate + 8 NADP+ <=> 2,3-Bis-(O-geranylgeranyl)-sn-glycerol 1-phosphate + 8 NADPH + 8 H+ (R10326, EC 1.3.1.101). Catalysed by digeranylgeranylglycerophospholipid reductase: DWG18_07380.
2,3-Bis-(O-geranylgeranyl)-sn-glycerol 1-phosphate => 2,3-Bis-(O-phytanyl)-sn-glycerol 1-phosphate. 2,3-Bis-(O-phytanyl)-sn-glycerol 1-phosphate + Acceptor <=> 2,3-Bis-(O-geranylgeranyl)-sn-glycerol 1-phosphate + Reduced acceptor (R10331, EC 1.3.7.11). Catalysed by digeranylgeranylglycerophospholipid reductase: DWG18_07380.
sn-Glycerol 3-phosphate <=> Glycerone phosphate. sn-Glycerol 3-phosphate + NADP+ <=> Glycerone phosphate + NADPH + H+ (R00844, EC 1.1.1.94). Catalysed by glycerol-3-phosphate dehydrogenase (NAD(P)+): DWG18_14310.
sn-Glycerol 3-phosphate => 1-Acyl-sn-glycerol 3-phosphate. sn-Glycerol 3-phosphate + Acyl-CoA <=> 1-Acyl-sn-glycerol 3-phosphate + CoA (R00851, EC 2.3.1.15). Catalysed by glycerol-3-phosphate O-acyltransferase: DWG18_13100.
CDP-diacylglycerol => Phosphatidylglycerophosphate. CDP-diacylglycerol + sn-Glycerol 3-phosphate <=> CMP + Phosphatidylglycerophosphate (R01801, EC 2.7.8.5). Catalysed by CDP-diacylglycerol---glycerol-3-phosphate 3-phosphatidyltransferase: pgsA (DWG18_04595).
Phosphatidylglycerophosphate => Phosphatidylglycerol. Phosphatidylglycerophosphate + H2O <=> Phosphatidylglycerol + Orthophosphate (R02029, EC 3.1.3.27). Catalysed by phosphatidylglycerophosphatase C: DWG18_00245.
Phosphatidylglycerol => Cardiolipin. 2 Phosphatidylglycerol <=> Cardiolipin + Glycerol (R07390, EC 2.7.8.-). Catalysed by cardiolipin synthase A/B: cls (DWG18_13475), DWG18_04440.

The pathway described above: Glycerophospholipid metabolism - Lysobacter sp. TY2-98
KEGG pathway lyt00564
Class: Metabolism > Lipid metabolism

Modules complete in this genome
Phosphatidylethanolamine (PE) biosynthesis, PA => PS => PE (M00093)
